Organism: Saccharomyces cerevisiae S288C

Components:
- ADH1 (Alcohol dehydrogenase 1, UniProt P00330)
- TDH2 (Glyceraldehyde-3-phosphate dehydrogenase 2, UniProt P00358)
- TDH3 (Glyceraldehyde-3-phosphate dehydrogenase 3, UniProt P00359)
- TDH1 (Glyceraldehyde-3-phosphate dehydrogenase 1, UniProt P00360)
- CDC19 (Pyruvate kinase 1, UniProt P00549)
- PGK1 (Phosphoglycerate kinase, UniProt P00560)
- ENO1 (Enolase 1, UniProt P00924)
- ENO2 (Enolase 2, UniProt P00925)
- TPI1 (Triosephosphate isomerase, UniProt P00942)
- GPM1 (Phosphoglycerate mutase 1, UniProt P00950)
- HXK1 (Hexokinase-1, UniProt P04806)
- HXK2 (Hexokinase-2, UniProt P04807)
- ILV5 (Ketol-acid reductoisomerase, mitochondrial, UniProt P06168)
- PDC1 (Pyruvate decarboxylase isozyme 1, UniProt P06169)
- FAS1 (Fatty acid synthase subunit beta, UniProt P07149)
- PGI1 (Glucose-6-phosphate isomerase, UniProt P12709)
- FBA1 (Fructose-bisphosphate aldolase, UniProt P14540)
- CPR1 (Peptidyl-prolyl cis-trans isomerase, UniProt P14832)
- HSC82 (ATP-dependent molecular chaperone HSC82, UniProt P15108)
- EFT1 (Elongation factor 2, UniProt P32324)
- TSA1 (Peroxiredoxin TSA1, UniProt P34760)
- GPP1 (Glycerol-1-phosphate phosphohydrolase 1, UniProt P41277)

Evidence: machine learning method evidence used in automatic assertion (ECO:0008004)

Complex: Predicted complex ADH1-CDC19-CPR1-EFT1 and others
Complex Portal accession: CPX-27866